Ubiquinone biosynthesis in Halotalea alkalilenta IHB B 13600

Genome GCF_001648175.1 (Gammaproteobacteria); 8 of 9 orthologous groups present.

- UbiC, Chorismate lyase (COG3161; EC 4.1.3.40): A5892_RS16295 (WP_064123680.1, 213 aa)
- UbiA, 4-hydroxybenzoate polyprenyltransferase (COG0382; EC 2.5.1.39): A5892_RS02025 (WP_064121373.1, 295 aa)
- UbiD, 3-polyprenyl-4-hydroxybenzoate decarboxylase catalytic subunit (COG0043; EC 4.1.1.98): A5892_RS05290 (WP_064121910.1, 490 aa)
- UbiX, 3-polyprenyl-4-hydroxybenzoate decarboxylase partner subunit (COG0163; EC 2.5.1.129): A5892_RS09580 (WP_064122610.1, 201 aa)
- UbiH, 2-polyprenyl-6-methoxyphenol hydroxylase (COG0654; EC 1.14.13.240): A5892_RS01095 (WP_064121220.1, 387 aa), A5892_RS03415 (WP_064121607.1, 403 aa), A5892_RS03420 (WP_064121608.1, 417 aa), A5892_RS05380 (WP_064121927.1, 414 aa), A5892_RS07340 (WP_064122253.1, 407 aa), A5892_RS12330 (WP_223302653.1, 373 aa), A5892_RS16435 (WP_064123707.1, 510 aa)
- AarF, Probable protein kinase of UbiI (COG0661): A5892_RS05405 (WP_064124317.1, 541 aa)
- UbiG, 2-polyprenyl-6-hydroxyphenol methylase (COG2227; EC 2.1.1.222): A5892_RS07375 (WP_064122259.1, 253 aa), A5892_RS12730 (WP_064123123.1, 251 aa)
- COQ7, Demethoxyubiquinone hydroxylase (COG2941; EC 1.14.99.60): A5892_RS14670 (WP_064123426.1, 215 aa)
Not found in this genome: COQ4 (COG5031)
